Protein glycosylation in Nocardioides marmoriginsengisoli

Class: Protein modification. Proteins placed by automatic annotation (unreviewed entries).

Other members. Genes: EFK50_12400 (A0A3N0CGG7)
